One subsystem of 2094119.3 (emmamglass/ProbioticsAndWomensHealth), a genome-scale metabolic model of Mycobacterium basiliense: 3 reactions and 6 genes.
The model file names no subsystems; reactions are grouped by the subsystem or pathway that their identifiers have in BiGG, VMH, KEGG or MetaCyc, so a group may be only a fragment of its pathway.
Identifiers like amd:AMED_0106 are KEGG genes, often of other species, which seem to stand in for this genome's matching genes.

1. (5-Glutamyl)-peptide:amino-acid 5-glutamyltransferase, EC 2.3.2.2
   L-3-Cyanoalanine + L-Glutamate <=> gamma-Glutamyl-beta-cyanoalanine + H2O  (cytosol)
   Genes: amd:AMED_0106 or mhad:B586_05195

2. (R)-Prunasin beta-D-glucohydrolase, EC 3.2.1.118
   H2O + (R)-Prunasin <=> Mandelonitrile + ALPHA-D-GLUCOSE  (cytosol)
   Genes: lxy:O159_27230 or psei:GCE65_08370 or mfol:DXT68_14260 or mce:MCAN_01921

3. amygdalin beta-glucosidase, EC 3.2.1.117
   (R)-Prunasin + ALPHA-D-GLUCOSE <=> (R)-Amygdalin + H2O  (cytosol)
   Genes: lxy:O159_27230 or psei:GCE65_08370 or mfol:DXT68_14260 or mce:MCAN_01921

Subsystem: Cyanoamino acid metabolism